Organism: Aspergillus candidus. Proteins placed by automatic annotation (unreviewed entries).

Other members. Genes: BDW47DRAFT_128695 (A0A2I2F2B4), BDW47DRAFT_103948 (A0A2I2FE74), BDW47DRAFT_103424 (A0A2I2FFA7), BDW47DRAFT_122050 (A0A2I2FNQ9)

Pathway: oxidative phosphorylation (energy metabolism) in Aspergillus candidus.
